# Chromatin organisation > post-translational histone modification > histone acetylation > NuA4 histone acetyltransferase complex > module shared with NuA4/SWR1 complexes > component ARP4

Organism: Lolium perenne
Source: MapMan bin assignment (PLAZA 5.0)

Genes assigned to this bin (2):
- V3.Lp_chr5_0G18382
- V3.Lp_chr5_0G8004

Identifier: 12.3.1.1.5.1
Parent bin: Chromatin organisation > post-translational histone modification > histone acetylation > NuA4 histone acetyltransferase complex > module shared with NuA4/SWR1 complexes
